Flagellar assembly - Parabacteroides distasonis
KEGG pathway pdi02040
Organism: Parabacteroides distasonis (Prokaryotes > Bacteria > Bacteroidota > Parabacteroides)
Genes are placed on KEGG's reference pathway by orthology. The organism may not use every step.
Class: Cellular Processes > Cell motility

[Genes]
- BDI_1513: glycoside hydrolase family 73 [K02395]
- BDI_0107: putative flagellar motor protein MotB [K02557]
- BDI_0360: RNA polymerase sigma factor rpoD [K03086]
- BDI_3169: RNA polymerase sigma-54 [K03092]
